1891644.4 (emmamglass/ProbioticsAndWomensHealth): Citrate cycle (TCA cycle)
Organism: Epidermidibacterium keratini
13 reactions and 20 genes.
The model file names no subsystems; reactions are grouped by the subsystem or pathway that their identifiers have in BiGG, VMH, KEGG or MetaCyc, so a group may be only a fragment of its pathway.
The model names genes by KEGG entries, such as eke:EK0264_14910. These are probably homologs, not this organism's own genes.

1. Succinate Thiokinase (rxn28991_c), EC 6.2.1.5
   ATP + CoA + Succinate <=> ADP + Phosphate + Succinyl-CoA  (cytosol)
   Genes: eke:EK0264_14910 or eke:EK0264_14915 or metb:AW729_04295

2. 2-oxoacid dehydrogenase family protein (rxn31235_c), EC 2.3.1.61
   Succinyl-CoA + Dihydrolipoamide-E <=> S-Succinyldihydrolipoamide-E + CoA  (cytosol)
   Genes: eke:EK0264_02235

3. 2-oxoglutarate dehydrogenase E1 component, putative / oxoglutarate decarboxylase, putative / alpha-ketoglutaric dehydrogenase, putative (rxn31243_c), EC 1.2.4.2
   3-Carboxy-1-hydroxypropyl-ThPP + Enzyme N6-(lipoyl)lysine <=> TPP + S-Succinyldihydrolipoamide-E  (cytosol)
   Genes: mmar:MODMU_4568

4. 2-Oxoglutarate Dehydrogenase E1 Component, Putative / Oxoglutarate Decarboxylase, Putative / Alpha-Ketoglutaric Dehydrogenase, Putative (rxn31217_c), EC 1.2.4.2
   2-Oxoglutarate + TPP + H+ => 3-Carboxy-1-hydroxypropyl-ThPP + CO2  (cytosol)
   Genes: mmar:MODMU_4568

5. Complex_II (rxn30643_c), EC 1.3.5.1
   Succinate + Q <=> Fumarate + QH2  (cytosol)
   Genes: eke:EK0264_05185 or amt:Amet_1348 or eke:EK0264_05175 or afs:AFR_38825 or eke:EK0264_05180 or caba:SBC2_75270 or rxy:Rxyl_0355

6. Fumarate Hydratase (rxn33856_c), EC 4.2.1.2
   L-Malate <=> H2O + Fumarate  (cytosol)
   Genes: eke:EK0264_08510

7. Pyruvic Carboxylase (rxn28116_c), EC 6.4.1.1
   ATP + Pyruvate + H2CO3 => ADP + Phosphate + Oxaloacetate + H+  (cytosol)
   Genes: eke:EK0264_15995

8. Citrate Synthase (rxn34204_c), EC 2.3.3.1, 2.3.3.16, 2.3.3.3
   H2O + Acetyl-CoA + Oxaloacetate => CoA + H+ + Citrate  (cytosol)
   Genes: eke:EK0264_16040 or eke:EK0264_16045 or eke:EK0264_14985

9. Aconitate Hydratase (rxn33231_c), EC 4.2.1.3, 4.2.1.4
   Citrate <=> H2O + cis-Aconitate  (cytosol)
   Genes: eke:EK0264_18710

10. Aconitate Hydratase, Cytoplasmic, Putative / Citrate Hydro-Lyase/Aconitase, Putative (rxn34304_c), EC 4.2.1.3
   cis-Aconitate + H2O <=> Isocitrate  (cytosol)
   Genes: eke:EK0264_18710

11. Isocitrate:Nadp+ Oxidoreductase (rxn32171_c), EC 1.1.1.42
   NADP + Isocitrate <=> NADPH + H+ + Oxalosuccinate  (cytosol)
   Genes: eke:EK0264_14965

12. IDH (ambiguous) (rxn25051_c), EC 1.1.1.42, 4.1.1.-
   Oxalosuccinate + H+ => CO2 + 2-Oxoglutarate  (cytosol)
   Genes: eke:EK0264_14965

13. Malate Dehydrogenase (Nad) (rxn34245_c), EC 1.1.1.299, 1.1.1.37
   NAD + L-Malate <=> NADH + Oxaloacetate + H+  (cytosol)
   Genes: eke:EK0264_16420